Aminoacyl-tRNA synthetases in Mycobacteroides abscessus ATCC 19977

Genome GCF_000069185.1 (Actinomycetota); 21 of 26 orthologous groups present.

- AlaS, Alanyl-tRNA synthetase (COG0013; EC 6.1.1.7): MAB_RS14460 (WP_005093585.1, 891 aa)
- ArgS, Arginyl-tRNA synthetase (COG0018; EC 6.1.1.19): MAB_RS07385 (WP_005110123.1, 550 aa)
- AspS, Aspartyl-tRNA synthetase (COG0173; EC 6.1.1.12): MAB_RS14530 (WP_005082377.1, 597 aa)
- CysS, Cysteinyl-tRNA synthetase (COG0215; EC 6.1.1.16): MAB_RS03045 (WP_005113149.1, 479 aa), MAB_RS10805 (WP_005110640.1, 412 aa)
- GatA, Asp-tRNAAsn/Glu-tRNAGln amidotransferase A subunit or related amidase (COG0154; EC 6.3.5.7): MAB_RS03805 (WP_005087162.1, 471 aa), MAB_RS08035 (WP_005093102.1, 536 aa), MAB_RS08630 (WP_005093170.1, 466 aa), MAB_RS10360 (WP_005110516.1, 601 aa), MAB_RS11125 (WP_005092361.1, 491 aa), MAB_RS16945 (WP_005081368.1, 492 aa), MAB_RS22365 (WP_005112366.1, 463 aa), MAB_RS23500 (WP_005112543.1, 481 aa)
- GatB, Asp-tRNAAsn/Glu-tRNAGln amidotransferase B subunit (COG0064): MAB_RS16905 (WP_005093966.1, 499 aa)
- GatC, Asp-tRNAAsn/Glu-tRNAGln amidotransferase C subunit (COG0721): MAB_RS16950 (WP_005056788.1, 102 aa)
- GRS1, Glycyl-tRNA synthetase (COG0423; EC 6.1.1.14): MAB_RS08770 (WP_005060419.1, 472 aa)
- HisS, Histidyl-tRNA synthetase (COG0124; EC 6.1.1.21): MAB_RS14565 (WP_005082383.1, 424 aa)
- IleS, Isoleucyl-tRNA synthetase (COG0060; EC 6.1.1.5): MAB_RS13725 (WP_005111258.1, 1058 aa)
- LeuS, Leucyl-tRNA synthetase (COG0495; EC 6.1.1.4): MAB_RS24915 (WP_005112800.1, 951 aa)
- LysU, Lysyl-tRNA synthetase (class II) (COG1190; EC 6.1.1.6): MAB_RS02910 (WP_005065019.1, 500 aa), MAB_RS11825 (WP_005110833.1, 1110 aa)
- MetG, Methionyl-tRNA synthetase (COG0143; EC 6.1.1.10): MAB_RS05870 (WP_012296388.1, 523 aa)
- PheS, Phenylalanyl-tRNA synthetase alpha subunit (COG0016; EC 6.1.1.20): MAB_RS11905 (WP_005079261.1, 351 aa)
- PheT, Phenylalanyl-tRNA synthetase beta subunit (COG0072; EC 6.1.1.20): MAB_RS11910 (WP_005110844.1, 827 aa)
- ProS, Prolyl-tRNA synthetase (COG0442; EC 6.1.1.15): MAB_RS15920 (WP_005081714.1, 580 aa)
- SerS, Seryl-tRNA synthetase (COG0172; EC 6.1.1.11): MAB_RS00920 (WP_005084110.1, 418 aa)
- TrpS, Tryptophanyl-tRNA synthetase (COG0180; EC 6.1.1.2): MAB_RS18670 (WP_005111973.1, 340 aa)
- TyrS, Tyrosyl-tRNA synthetase (COG0162; EC 6.1.1.1): MAB_RS12005 (WP_005091812.1, 441 aa)
- ThrS, Threonyl-tRNA synthetase (COG0441; EC 6.1.1.3): MAB_RS14695 (WP_005082399.1, 684 aa)
- ValS, Valyl-tRNA synthetase (COG0525; EC 6.1.1.9): MAB_RS08270 (WP_005110171.1, 879 aa)
Not found in this genome: AsnS (COG0017), GlyS (COG0751), GlyQ (COG0752), LysS (COG1384), SepRS (COG2024)
